Pathway: O-Antigen nucleotide sugar biosynthesis - Rubripirellula lacrimiformis
KEGG pathway rlc00541
Organism: Rubripirellula lacrimiformis (Prokaryotes > Bacteria > Planctomycetota > Rubripirellula)
The steps and any description are KEGG's general ones. This genome's genes are matched to them by orthology.
Only part of this genome's gene assignments is listed here.
Class: Metabolism > Glycan biosynthesis and metabolism

## CMP-KDO biosynthesis, ribulose-5P => CMP-KDO (module M00063, complete in this genome)
1. D-Ribulose 5-phosphate <=> D-Arabinose 5-phosphate. D-Arabinose 5-phosphate <=> D-Ribulose 5-phosphate (R01530, EC 5.3.1.13). Catalysed by arabinose-5-phosphate isomerase: kpsF (K227x_33220).
2. D-Arabinose 5-phosphate => 3-Deoxy-D-manno-octulosonate 8-phosphate. 3-Deoxy-D-manno-octulosonate 8-phosphate + Orthophosphate <=> Phosphoenolpyruvate + D-Arabinose 5-phosphate + H2O (R03254, EC 2.5.1.55). Catalysed by 2-dehydro-3-deoxyphosphooctonate aldolase (KDO 8-P synthase): kdsA (K227x_21190).
3. 3-Deoxy-D-manno-octulosonate 8-phosphate => 3-Deoxy-D-manno-octulosonate. Reaction R03350.
4. 3-Deoxy-D-manno-octulosonate => CMP-3-deoxy-D-manno-octulosonate. CTP + 3-Deoxy-D-manno-octulosonate <=> Diphosphate + CMP-3-deoxy-D-manno-octulosonate (R03351, EC 2.7.7.38). Catalysed by 3-deoxy-manno-octulosonate cytidylyltransferase (CMP-KDO synthetase): kpsU (K227x_10050).

## GDP-L-Fuc biosynthesis, GDP-Man => GDP-L-Fuc (module M01016, complete in this genome)
1. GDP-mannose => GDP-4-dehydro-6-deoxy-D-mannose. GDP-mannose <=> GDP-4-dehydro-6-deoxy-D-mannose + H2O (R00888, EC 4.2.1.47). Catalysed by GDPmannose 4,6-dehydratase: gmd_1 (K227x_18930), gmd_2 (K227x_38660).
2. GDP-4-dehydro-6-deoxy-D-mannose => GDP-L-fucose. GDP-L-fucose + NADP+ <=> GDP-4-dehydro-6-deoxy-D-mannose + NADPH + H+ (R05692, EC 1.1.1.271). Catalysed by GDP-L-fucose synthase: fcl (K227x_38650).

## dTDP-Qui4NAc biosynthesis, Glc-1P => dTDP-Qui4NAc (module M01026, partly present)
1. D-Glucose 1-phosphate => dTDP-glucose. dTTP + D-Glucose 1-phosphate <=> Diphosphate + dTDP-glucose (R02328, EC 2.7.7.24). Catalysed by glucose-1-phosphate thymidylyltransferase: rmlA2 (K227x_19200), rmlA1 (K227x_64940).
2. dTDP-glucose => dTDP-4-oxo-6-deoxy-D-glucose. dTDP-glucose <=> dTDP-4-oxo-6-deoxy-D-glucose + H2O (R06513, EC 4.2.1.46). Catalysed by dTDP-glucose 4,6-dehydratase: rffG_1 (K227x_19210), rffG_2 (K227x_64930).
3. dTDP-4-oxo-6-deoxy-D-glucose => dTDP-4-amino-4,6-dideoxy-D-glucose. dTDP-4-amino-4,6-dideoxy-D-glucose + 2-Oxoglutarate <=> dTDP-4-oxo-6-deoxy-D-glucose + L-Glutamate (R02773, EC 2.6.1.33). Catalysed by dTDP-4-amino-4,6-dideoxy-D-glucose transaminase: vioA (K227x_19190).
4. dTDP-4-amino-4,6-dideoxy-D-glucose => dTDP-4-acetamido-4,6-dideoxy-D-glucose. Reaction R10174.

## Further reactions
UDP-glucose => UDP-glucuronate. UDP-glucose + H2O + 2 NAD+ <=> UDP-glucuronate + 2 NADH + 2 H+ (R00286, EC 1.1.1.22). Catalysed by UDPglucose 6-dehydrogenase: tuaD (K227x_44850).
CDP-3,6-dideoxy-D-glucose <=> CDP-3,6-dideoxy-D-mannose (R04266, EC 5.1.3.10). Catalysed by CDP-paratose 2-epimerase: rfbE_1 (K227x_00290), rfbE_2 (K227x_06680).
UDP-N-acetyl-alpha-D-glucosamine => UDP-N-acetyl-2-amino-2-deoxy-D-glucuronate. UDP-N-acetyl-alpha-D-glucosamine + 2 NAD+ + H2O <=> UDP-N-acetyl-2-amino-2-deoxy-D-glucuronate + 2 NADH + 2 H+ (R00421, EC 1.1.1.136). Catalysed by UDP-N-acetyl-D-glucosamine dehydrogenase: wbpA_1 (K227x_18660), wbpA_2 (K227x_46780).
UDP-N-acetyl-2-amino-2-deoxy-D-glucuronate => UDP-2-acetamido-2-deoxy-alpha-D-ribo-hex-3-uluronate. UDP-N-acetyl-2-amino-2-deoxy-D-glucuronate + NAD+ <=> UDP-2-acetamido-2-deoxy-alpha-D-ribo-hex-3-uluronate + NADH + H+ (R10140, EC 1.1.1.335). Catalysed by UDP-N-acetyl-2-amino-2-deoxyglucuronate dehydrogenase: pht4 (K227x_30360).
N,N'-Diacetyllegionaminate => CMP-N,N'-diacetyllegionaminate. CTP + N,N'-Diacetyllegionaminate <=> CMP-N,N'-diacetyllegionaminate + Diphosphate (R10182, EC 2.7.7.82). Catalysed by CMP-N,N'-diacetyllegionaminic acid synthase: neuA (K227x_18860).
UDP-N-acetyl-alpha-D-glucosamine <=> UDP-N-acetyl-D-mannosamine (R00420, EC 5.1.3.14). Catalysed by UDP-N-acetylglucosamine 2-epimerase (non-hydrolysing): wecB (K227x_24270), wbpI (K227x_46800).
D-Mannose 1-phosphate <=> GDP-mannose. GTP + D-Mannose 1-phosphate <=> Diphosphate + GDP-mannose (R00885, EC 2.7.7.13). Catalysed by mannose-1-phosphate guanylyltransferase: manC (K227x_22870).
N-Acetylneuraminate => N-Acetyl-D-mannosamine. N-Acetylneuraminate <=> N-Acetyl-D-mannosamine + Pyruvate (R01811, EC 4.1.3.3). Catalysed by N-acetylneuraminate lyase: nanA (K227x_40410).
D-Glucose 1-phosphate <=> UDP-glucose. UTP + D-Glucose 1-phosphate <=> Diphosphate + UDP-glucose (R00289, EC 2.7.7.9). Catalysed by UTP--glucose-1-phosphate uridylyltransferase: gtaB (K227x_00100).

## Modules complete in this genome
CMP-KDO biosynthesis, ribulose-5P => CMP-KDO (M00063)
GDP-L-Fuc biosynthesis, GDP-Man => GDP-L-Fuc (M01016)
